D-alanine biosynthesis in Geodermatophilus ruber

Class: Amino-acid biosynthesis. Proteins placed by automatic annotation (unreviewed entries).

Sub-pathway: D-alanine from L-alanine
Step 1 of 1: alanine racemase (EC 5.1.1.1). Genes: SAMN04488085_10139 (A0A1I3YIP5), SAMN04488085_106204 (A0A1I4EUV3)
  L-alanine = D-alanine [RHEA:20249]
